Organism: Saccharum spontaneum
Source: MapMan bin assignment (PLAZA 5.0)

Genes assigned to this bin (9):
Sspon.01G0024070-1P, Sspon.03G0026850-2C, Sspon.03G0026850-1B, Sspon.01G0024070-1A, Sspon.01G0024070-2B, Sspon.03G0026850-3D, Sspon.03G0028730-3P, Sspon.01G0024070-3D, Sspon.03G0028730-1P

MapMan bin: Cell cycle organisation > organellar DNA replication > genome stability maintenance > recombinase (RecA)
Identifier: 13.5.8.1
Parent bin: Cell cycle organisation > organellar DNA replication > genome stability maintenance
